Organism: Oryza alta
Source: MapMan bin assignment (PLAZA 5.0)

Genes assigned to this bin (6):
GWHGAZTO023828, GWHGAZTO022354, GWHGAZTO074116, GWHGAZTO084271, GWHGAZTO035353, GWHGAZTO000723

MapMan bin: Nucleotide metabolism > pyrimidines > catabolism > alanine aminotransferase (PYD4)
Identifier: 6.2.4.6
Parent bin: Nucleotide metabolism > pyrimidines > catabolism
